S-adenosyl-L-methionine biosynthesis in Serpentinicella alkaliphila

Class: Amino-acid biosynthesis. Proteins placed by automatic annotation (unreviewed entries).

Sub-pathway: S-adenosyl-L-methionine from L-methionine
Step 1 of 1: methionine adenosyltransferase (EC 2.5.1.6). Genes: metK (EDD79_101315, A0A4R2TN95)
  L-methionine + ATP + H2O = S-adenosyl-L-methionine + phosphate + diphosphate [RHEA:21080]
